Organism: Oryza sativa ssp. japonica
Source: MapMan bin assignment (PLAZA 5.0)

Genes assigned to this bin (1):
- LOC4352133 (signal peptidase complex subunit 1)

MapMan bin: Protein modification > targeting peptide maturation > endomembrane system > SPC endoplasmic signal peptidase complex > component SPCs1
Identifier: 18.11.1.1.2
Parent bin: Protein modification > targeting peptide maturation > endomembrane system > SPC endoplasmic signal peptidase complex
